Naphthalene degradation - Phototrophicus methaneseepsis
KEGG pathway pmet00626
Organism: Phototrophicus methaneseepsis (Prokaryotes > Bacteria > Chloroflexota > Phototrophicus)
Genes are placed on KEGG's reference pathway by orthology. The organism may not use every step.
Class: Metabolism > Xenobiotics biodegradation and metabolism

Reactions:
1-Hydroxymethylnaphthalene => 1-Naphthaldehyde. 1-Hydroxymethylnaphthalene + NAD+ <=> 1-Naphthaldehyde + NADH + H+ (R06917, EC 1.1.1.1). Catalysed by S-(hydroxymethyl)glutathione dehydrogenase / alcohol dehydrogenase: G4Y79_02385.
(2-Naphthyl)methanol => 2-Naphthaldehyde. (2-Naphthyl)methanol + NAD+ <=> 2-Naphthaldehyde + NADH + H+ (R06927, EC 1.1.1.1). Catalysed by S-(hydroxymethyl)glutathione dehydrogenase / alcohol dehydrogenase: G4Y79_02385.
